L-leucine biosynthesis in Polaribacter atrinae

Class: Amino-acid biosynthesis. Proteins placed by automatic annotation (unreviewed entries).

Sub-pathway: L-leucine from 3-methyl-2-oxobutanoate
Step 2 of 4: 3-isopropylmalate dehydratase (EC 4.2.1.33). Genes: LPB303_11125 (A0A176TBB7), LPB303_11130 (A0A176TBC0)
  (2R,3S)-3-isopropylmalate = (2S)-2-isopropylmalate [RHEA:32287]
Step 3 of 4: 3-isopropylmalate dehydrogenase (EC 1.1.1.85). Genes: leuB (LPB303_11140, A0A176T9Y1), LPB303_08415 (A0A176TDB3)
  (2R,3S)-3-isopropylmalate + NAD(+) = 4-methyl-2-oxopentanoate + CO2 + NADH [RHEA:32271]
Step 4 of 4: branched-chain-amino-acid transaminase (EC 2.6.1.42). Genes: LPB303_08130 (A0A176TBU8)
  L-isoleucine + 2-oxoglutarate = (S)-3-methyl-2-oxopentanoate + L-glutamate [RHEA:24801]
  L-leucine + 2-oxoglutarate = 4-methyl-2-oxopentanoate + L-glutamate [RHEA:18321]
  L-valine + 2-oxoglutarate = 3-methyl-2-oxobutanoate + L-glutamate [RHEA:24813]
